# Pinene, camphor and geraniol degradation - Elizabethkingia bruuniana
KEGG pathway egm00907
Organism: Elizabethkingia bruuniana (Prokaryotes > Bacteria > Bacteroidota > Elizabethkingia)
Derived from the reference map by orthology, which does not show that the pathway is active here.
Class: Metabolism > Metabolism of terpenoids and polyketides

## Reactions
3-Hydroxy-3-(4-methylpent-3-en-1-yl)glutaryl-CoA => 7-Methyl-3-oxo-6-octenoyl-CoA. 3-Hydroxy-3-(4-methylpent-3-en-1-yl)glutaryl-CoA <=> 7-Methyl-3-oxo-6-octenoyl-CoA + Acetate (R08090, EC 4.1.3.4). Catalysed by hydroxymethylglutaryl-CoA lyase: AYC65_16530.
7-Methyl-3-oxo-6-octenoyl-CoA => 5-Methylhex-4-enoyl-CoA. 7-Methyl-3-oxo-6-octenoyl-CoA + CoA <=> 5-Methylhex-4-enoyl-CoA + Acetyl-CoA (R08091, EC 2.3.1.16). Catalysed by acetyl-CoA acyltransferase: AYC65_07085.
3-Hydroxy-5-methylhex-4-enoyl-CoA => 5-Methyl-3-oxo-4-hexenoyl-CoA. 3-Hydroxy-5-methylhex-4-enoyl-CoA + NAD+ <=> 5-Methyl-3-oxo-4-hexenoyl-CoA + NADH + H+ (R08094, EC 1.1.1.35). Catalysed by 3-hydroxyacyl-CoA dehydrogenase: AYC65_12985.
5-Methyl-3-oxo-4-hexenoyl-CoA => 3-Methylcrotonyl-CoA. 5-Methyl-3-oxo-4-hexenoyl-CoA + CoA <=> 3-Methylcrotonyl-CoA + Acetyl-CoA (R08095, EC 2.3.1.16). Catalysed by acetyl-CoA acyltransferase: AYC65_07085.
